Campylobacter lari RM15610

Carbohydrate-active enzymes of this genome, by CAZy family (locus or protein name [GenBank protein]).
Taxonomy ID: 201
Lineage: cellular organisms; Bacteria; Pseudomonadati; Campylobacterota; Epsilonproteobacteria; Campylobacterales; Campylobacteraceae; Campylobacter
Glycoside Hydrolases (GH) in 4 proteins; GlycosylTransferases (GT) in 24 proteins; Carbohydrate Esterases (CE) in 1 proteins; Carbohydrate-Binding Modules (CBM) in 1 proteins

GH23 (1): UPTC15610_00813 (SlT) [XMD77527.1]
GH23+CBM50 (1): UPTC15610_00741 (MltD) [XMD77455.1]
GH73 (1): UPTC15610_00064 [XMD76819.1]
GHnc (1): UPTC15610_00017 [XMD76776.1]
GT2 (4): UPTC15610_00312 [XMD77062.1]; UPTC15610_01344 (WaaV) [XMD78041.1]; UPTC15610_01357 [XMD78054.1]; UPTC15610_01355 [XMD78052.1]
GT2+GT2 (1): UPTC15610_01358 [XMD78055.1]
GT4 (3): UPTC15610_01364 (PglH) [XMD78061.1]; UPTC15610_01367 (PglA) [XMD78064.1]; UPTC15610_01365 (PglJ) [XMD78062.1]
GT9 (2): UPTC15610_01360 (WaaC) [XMD78057.1]; UPTC15610_01343 (WaaF) [XMD78040.1]
GT19 (1): UPTC15610_01478 (LpxB) [XMD78171.1]
GT28 (1): UPTC15610_00846 (MurG) [XMD77559.1]
GT30 (1): UPTC15610_01077 (KdtA) [XMD77778.1]
GT32 (2): UPTC15610_01353 [XMD78050.1]; UPTC15610_01356 [XMD78053.1]
GT42 (1): UPTC15610_01352 [XMD78049.1]
GT51 (2): UPTC15610_01603 (PbpB) [XMD78281.1]; UPTC15610_01181 (PbpA) [XMD77880.1]
GT66 (1): UPTC15610_01366 (PglB) [XMD78063.1]
GT107+GT107 (1): UPTC15610_00325 (KpsC) [XMD77075.1]
GT119 (2): UPTC15610_00605 (FtsW) [XMD77327.1]; UPTC15610_00695 (RodA) [XMD77410.1]
GTnc (2): UPTC15610_01429 (PseG) [XMD78122.1]; UPTC15610_00313 [XMD77063.1]
CE11 (1): UPTC15610_00221 (LpxC) [XMD76973.1]